Organism: Arabidopsis thaliana
Source: MapMan bin assignment (MapMan store resource 532)

Genes assigned to this bin (2):
- RGTB1 (RAB geranylgeranyl transferase beta subunit 1)
- RGTB2 (RAB geranylgeranyl transferase beta subunit 2)

MapMan bin: Vesicle trafficking > multi-pathway trafficking regulation > vesicle tethering > RAB-GTPase membrane association > RAB-GTPase geranylgeranyltransferase (RGT) complex > subunit beta
Identifier: 22.5.2.4.1.2
Parent bin: Vesicle trafficking > multi-pathway trafficking regulation > vesicle tethering > RAB-GTPase membrane association > RAB-GTPase geranylgeranyltransferase (RGT) complex
